Organism: Marivivens niveibacter. Proteins placed by automatic annotation (unreviewed entries).

Member: anhydro-N-acetylmuramic acid kinase (EC 2.7.1.170). Genes: anmK (BVC71_05420, A0A251X2S2)
  1,6-anhydro-N-acetyl-beta-muramate + ATP + H2O = N-acetyl-D-muramate 6-phosphate + ADP + H(+) [RHEA:24952]

Pathway: peptidoglycan recycling (cell wall biogenesis) in Marivivens niveibacter.
